Organism: Gramella jeungdoensis. Proteins placed by automatic annotation (unreviewed entries).

Other members. Genes: lspA (E2488_14250, A0A4Y8APS6)

Pathway: lipoprotein biosynthesis (signal peptide cleavage) (protein modification) in Gramella jeungdoensis.
